Phosphatidylglycerol biosynthesis in Illadopsis cleaveri

Class: Phospholipid metabolism. Proteins placed by automatic annotation (unreviewed entries).

Sub-pathway: phosphatidylglycerol from CDP-diacylglycerol
Step 1 of 2: CDP-diacylglycerol--glycerol-3-phosphate 1-phosphatidyltransferase (EC 2.7.8.5). Genes: Pgs1 (ILLCLE_R11831, A0A7L1CP60)
  a CDP-1,2-diacyl-sn-glycerol + sn-glycerol 3-phosphate = a 1,2-diacyl-sn-glycero-3-phospho-(1'-sn-glycero-3'-phosphate) + CMP + H(+) [RHEA:12593]
